# Histidine metabolism - Opacimonas immobilis
KEGG pathway oim00340
Organism: Opacimonas immobilis (Prokaryotes > Bacteria > other Gammaproteobacteria > Opacimonas)
Derived from the reference map by orthology, which does not show that the pathway is active here.
Only part of this genome's gene assignments is listed here.
Class: Metabolism > Amino acid metabolism

## Histidine biosynthesis, PRPP => histidine (module M00026, complete in this genome)
1. 5-Phospho-alpha-D-ribose 1-diphosphate <=> 1-(5-Phospho-D-ribosyl)-ATP. 1-(5-Phospho-D-ribosyl)-ATP + Diphosphate <=> ATP + 5-Phospho-alpha-D-ribose 1-diphosphate (R01071, EC 2.4.2.17). Catalysed by ATP phosphoribosyltransferase: hisG (ACM613_11225).
2. 1-(5-Phospho-D-ribosyl)-ATP => Phosphoribosyl-AMP. 1-(5-Phospho-D-ribosyl)-ATP + H2O <=> Phosphoribosyl-AMP + Diphosphate (R04035, EC 3.6.1.31). Catalysed by phosphoribosyl-AMP cyclohydrolase / phosphoribosyl-ATP pyrophosphohydrolase: hisIE (ACM613_07540).
3. Phosphoribosyl-AMP => 5-(5-Phospho-D-ribosylaminoformimino)-1-(5-phosphoribosyl)-imidazole-4-carboxamide. Phosphoribosyl-AMP + H2O <=> 5-(5-Phospho-D-ribosylaminoformimino)-1-(5-phosphoribosyl)-imidazole-4-carboxamide (R04037, EC 3.5.4.19). Catalysed by phosphoribosyl-AMP cyclohydrolase / phosphoribosyl-ATP pyrophosphohydrolase: hisIE.
4. 5-(5-Phospho-D-ribosylaminoformimino)-1-(5-phosphoribosyl)-imidazole-4-carboxamide => N-(5'-Phospho-D-1'-ribulosylformimino)-5-amino-1-(5''-phospho-D-ribosyl)-4-imidazolecarboxamide. Reaction R04640.
5. N-(5'-Phospho-D-1'-ribulosylformimino)-5-amino-1-(5''-phospho-D-ribosyl)-4-imidazolecarboxamide => D-erythro-1-(Imidazol-4-yl)glycerol 3-phosphate. N-(5'-Phospho-D-1'-ribulosylformimino)-5-amino-1-(5''-phospho-D-ribosyl)-4-imidazolecarboxamide + L-Glutamine <=> D-erythro-1-(Imidazol-4-yl)glycerol 3-phosphate + 1-(5'-Phosphoribosyl)-5-amino-4-imidazolecarboxamide + L-Glutamate (R04558, EC 4.3.2.10). Catalysed by imidazole glycerol-phosphate synthase subunit HisF: hisF (ACM613_07545); imidazole glycerol-phosphate synthase subunit HisH: hisH (ACM613_11245).
6. D-erythro-1-(Imidazol-4-yl)glycerol 3-phosphate => 3-(Imidazol-4-yl)-2-oxopropyl phosphate. D-erythro-1-(Imidazol-4-yl)glycerol 3-phosphate <=> 3-(Imidazol-4-yl)-2-oxopropyl phosphate + H2O (R03457, EC 4.2.1.19). Catalysed by imidazoleglycerol-phosphate dehydratase / histidinol-phosphatase: hisB (ACM613_11240).
7. 3-(Imidazol-4-yl)-2-oxopropyl phosphate <=> L-Histidinol phosphate. L-Histidinol phosphate + 2-Oxoglutarate <=> 3-(Imidazol-4-yl)-2-oxopropyl phosphate + L-Glutamate (R03243, EC 2.6.1.9). Catalysed by histidinol-phosphate aminotransferase: hisC (ACM613_11235).
8. L-Histidinol phosphate => L-Histidinol. L-Histidinol phosphate + H2O <=> L-Histidinol + Orthophosphate (R03013, EC 3.1.3.15). Catalysed by imidazoleglycerol-phosphate dehydratase / histidinol-phosphatase: hisB.
9. L-Histidinol => L-Histidinal. L-Histidinol + NAD+ <=> L-Histidinal + NADH + H+ (R03012, EC 1.1.1.23). Catalysed by histidinol dehydrogenase: hisD (ACM613_11230).
10. L-Histidinal => L-Histidine. L-Histidinal + H2O + NAD+ <=> L-Histidine + NADH + H+ (R01163, EC 1.1.1.23). Catalysed by histidinol dehydrogenase: hisD.

## Further reactions
* L-Glutamate + L-Cysteine => gamma-L-Glutamyl-L-cysteine. ATP + L-Glutamate + L-Cysteine <=> ADP + Orthophosphate + gamma-L-Glutamyl-L-cysteine (R00894, EC 6.3.2.2). Catalysed by glutamate---cysteine ligase: gshA (ACM613_07045).

## Modules complete in this genome
* Histidine biosynthesis, PRPP => histidine (M00026)
